# Nucleotide excision repair - Thermomonas brevis
KEGG pathway tbv03420
Organism: Thermomonas brevis (Prokaryotes > Bacteria > other Gammaproteobacteria > Thermomonas)
Projected from a reference pathway through KEGG orthologs, so not all of it need apply to this organism.
Class: Genetic Information Processing > Replication and repair

Nucleotide excision repair (NER) is a mechanism to recognize and repair bulky DNA damage caused by compounds, environmental carcinogens, and exposure to UV-light. In humans hereditary defects in the NER pathway are linked to at least three diseases: xeroderma pigmentosum (XP), Cockayne syndrome (CS), and trichothiodystrophy (TTD). The repair of damaged DNA involves at least 30 polypeptides within two different sub-pathways of NER known as transcription-coupled repair (TCR-NER) and global genome repair (GGR-NER). TCR refers to the expedited repair of lesions located in the actively transcribed strand of genes by RNA polymerase II (RNAP II). In GGR-NER the first step of damage recognition involves XPC-hHR23B complex together with XPE complex (in prokaryotes, uvrAB complex). The following steps of GGR-NER and TCR-NER are similar.

Genes
mfd (H9L17_04765): transcription-repair coupling factor [K03723; EC 5.6.2.4]
uvrA (H9L17_13855): excinuclease ABC subunit UvrA [K03701]
uvrB (H9L17_13100): excinuclease ABC subunit UvrB [K03702]
uvrC (H9L17_02125): excinuclease ABC subunit UvrC [K03703]
uvrD (H9L17_07325): DNA helicase II [K03657; EC 5.6.2.4]
H9L17_09580: ATP-dependent helicase [K03657; EC 5.6.2.4]
polA (H9L17_07305): DNA polymerase I [K02335; EC 2.7.7.7]
ligA (H9L17_01600): NAD-dependent DNA ligase LigA [K01972; EC 6.5.1.2]
